L-lysine biosynthesis via DAP pathway in Candidatus Rickettsiella isopodorum

Class: Amino-acid biosynthesis. Proteins placed by automatic annotation (unreviewed entries).

Sub-pathway: (S)-tetrahydrodipicolinate from L-aspartate
Step 1 of 4: aspartate kinase (EC 2.7.2.4). Genes: A1D18_05085 (A0A1J8PGN4)
  L-aspartate + ATP = 4-phospho-L-aspartate + ADP [RHEA:23776]
Step 2 of 4: aspartate-semialdehyde dehydrogenase (EC 1.2.1.11). Genes: asd (A1D18_04070, A0A1J8PG66)
  L-aspartate 4-semialdehyde + phosphate + NADP(+) = 4-phospho-L-aspartate + NADPH + H(+) [RHEA:24284]
Step 3 of 4: 4-hydroxy-tetrahydrodipicolinate synthase (EC 4.3.3.7). Genes: dapA (A1D18_05810, A0A1J8NHI1)
  L-aspartate 4-semialdehyde + pyruvate = (2S,4S)-4-hydroxy-2,3,4,5-tetrahydrodipicolinate + H2O + H(+) [RHEA:34171]

Sub-pathway: LL-2,6-diaminopimelate from (S)-tetrahydrodipicolinate (succinylase route)
Step 1 of 3: 2,3,4,5-tetrahydropyridine-2,6-dicarboxylate N-succinyltransferase (EC 2.3.1.117). Genes: dapD (A1D18_04410, A0A1J8NG25)
  (S)-2,3,4,5-tetrahydrodipicolinate + succinyl-CoA + H2O = (S)-2-succinylamino-6-oxoheptanedioate + CoA [RHEA:17325]
Step 3 of 3: succinyl-diaminopimelate desuccinylase (EC 3.5.1.18). Genes: dapE (A1D18_04735, A0A1J8NFQ6)
  N-succinyl-(2S,6S)-2,6-diaminopimelate + H2O = (2S,6S)-2,6-diaminopimelate + succinate [RHEA:22608]

Sub-pathway: DL-2,6-diaminopimelate from LL-2,6-diaminopimelate
Step 1 of 1: diaminopimelate epimerase (EC 5.1.1.7). Genes: dapF (A1D18_03315, A0A1J8P5R8)
  (2S,6S)-2,6-diaminopimelate = meso-2,6-diaminopimelate [RHEA:15393]

Sub-pathway: L-lysine from DL-2,6-diaminopimelate
Step 1 of 1: diaminopimelate decarboxylase (EC 4.1.1.20). Genes: lysA (A1D18_03310, A0A1J8P818)
  meso-2,6-diaminopimelate + H(+) = L-lysine + CO2 [RHEA:15101]
